# Cd48
Organism: Mus musculus (translated from human by orthology)
Identifier: P18181
Protein name: CD48 antigen

Regulation collected from pathway and interaction resources:
1. Cd244 (Natural killer cell receptor 2B4) acts on Cd48 [Baccin2019, CellCall, Cellinker, HPRD, IntAct, SPIKE, connectomeDB2020; PMID 21576698, 26794910, 11163399, 9834056, 15153464, 16002700, 18296487, 26697006]
2. Cd2 (T-cell surface antigen CD2) acts on Cd48 [Baccin2019, HPRD, SPIKE, connectomeDB2020; PMID 26794910, 12356317, 16189514]
3. Lck (Proto-oncogene tyrosine-protein kinase LCK) acts on Cd48 [HPRD, PhosphoPoint, SPIKE; PMID 12007789, 8104794, 16189514]
4. Fyn (Tyrosine-protein kinase Fyn) acts on Cd48 [HPRD, PhosphoPoint, SPIKE; PMID 8104794, 16713569]
5. Il18 (Interleukin-18) acts on Cd48 [CellTalkDB, EMBRACE, Fantom5, STRING, iTALK; PMID 15760905]
6. Foxp3 (Forkhead box protein P3) regulates transcription of Cd48 [HTRIdb; PMID 20554955]
7. Binding partners, no direction known: Brix1 [HPRD, SPIKE; PMID 16169070]